Organism: Varunaivibrio sulfuroxidans. Proteins placed by automatic annotation (unreviewed entries).

Sub-pathway: L-homocysteine from O-succinyl-L-homoserine
Step 1 of 1. Genes: metZ (EDD55_110114, A0A4R3J463)
  O-succinyl-L-homoserine + hydrogen sulfide = L-homocysteine + succinate [RHEA:27826]

Sub-pathway: L-homoserine from L-aspartate
Step 1 of 3: aspartate kinase (EC 2.7.2.4). Genes: EDD55_101429 (A0A4R3JHV0)
  L-aspartate + ATP = 4-phospho-L-aspartate + ADP [RHEA:23776]
Step 2 of 3: aspartate-semialdehyde dehydrogenase (EC 1.2.1.11). Genes: asd (EDD55_103236, A0A4R3JEG4)
  L-aspartate 4-semialdehyde + phosphate + NADP(+) = 4-phospho-L-aspartate + NADPH + H(+) [RHEA:24284]

Sub-pathway: L-methionine from L-homocysteine (MetH route)
Step 1 of 1: methionine synthase (EC 2.1.1.13). Genes: EDD55_101270 (A0A4R3JFL7)
  (6S)-5-methyl-5,6,7,8-tetrahydrofolate + L-homocysteine = (6S)-5,6,7,8-tetrahydrofolate + L-methionine [RHEA:11172]

Sub-pathway: O-acetyl-L-homoserine from L-homoserine
Step 1 of 1: homoserine O-acetyltransferase (EC 2.3.1.31). Genes: metXA (EDD55_107116, A0A4R3J895)
  L-homoserine + acetyl-CoA = O-acetyl-L-homoserine + CoA [RHEA:13701]

Not placed at a step:
Other members. Genes: EDD55_102386 (A0A4R3JEL6)

Pathway: L-methionine biosynthesis via de novo pathway (amino-acid biosynthesis) in Varunaivibrio sulfuroxidans.
